UDP-alpha-D-glucuronate biosynthesis in Bifidobacterium cuniculi

Class: Nucleotide-sugar biosynthesis. Proteins placed by automatic annotation (unreviewed entries).

Sub-pathway: UDP-alpha-D-glucuronate from UDP-alpha-D-glucose
Step 1 of 1: UDP-glucose 6-dehydrogenase (EC 1.1.1.22). Genes: BCUN_2151 (A0A087AEV7)
  UDP-alpha-D-glucose + 2 NAD(+) + H2O = UDP-alpha-D-glucuronate + 2 NADH + 3 H(+) [RHEA:23596]
